Pathway: Nucleotide excision repair - Brucella pseudogrignonensis
KEGG pathway ops03420
Organism: Brucella pseudogrignonensis (Prokaryotes > Bacteria > Alphaproteobacteria > Brucella)
Genes are placed on KEGG's reference pathway by orthology. The organism may not use every step.
Class: Genetic Information Processing > Replication and repair

Genes:
* A8A54_13215: transcription-repair coupling factor [K03723; EC 5.6.2.4]
* A8A54_05135: excinuclease ABC subunit
* A8A54_07110: excinuclease ABC subunit
* A8A54_03065: excinuclease ABC subunit
